L-phenylalanine biosynthesis in Sporocytophaga myxococcoides

Class: Amino-acid biosynthesis. Proteins placed by automatic annotation (unreviewed entries).

Sub-pathway: phenylpyruvate from prephenate
Step 1 of 1: prephenate dehydratase (EC 4.2.1.51). Genes: MYP_33 (A0A098L8P6)
  prephenate + H(+) = 3-phenylpyruvate + CO2 + H2O [RHEA:21648]
